Metabolic network seed_Seed99287_12_796 of Salmonella typhimurium (strain LT2 / SGSC1412 / ATCC 700720): one group of reactions.

- (R)-S-Lactoylglutathione methylglyoxal-lyase (isomerizing) (rxn01834): (R)-S-lactoylglutathione <=> methylglyoxal + glutathione [cytoplasm]. Genes: peg.1518
- S-ribosylhomocysteine lyase (rxn05958): (S)-4,5-dihydroxypentane-2,3-dione + L-homocysteine <=> S-(5-deoxy-D-ribos-5-yl)-L-homocysteine [cytoplasm]. Genes: peg.2975
- S-(5-deoxy-D-ribos-5-yl)-L-homocysteine homocysteine-lyase (rxn00955): D-ribose + L-homocysteine <=> S-(5-deoxy-D-ribos-5-yl)-L-homocysteine + H2O [cytoplasm]
- Cystathionine L-homocysteine-lyase (deaminating) (rxn00950): D-cystathionine + H2O => L-homocysteine + pyruvate + NH4(+) [cytoplasm]. Genes: peg.3350
- L-Cysteine hydrogen-sulfide-lyase (deaminating; pyruvate-forming) (rxn00566): L-cysteine + H2O => hydrogen sulfide + H(+) + pyruvate + NH4(+) [cytoplasm]. Genes: peg.3350

Group: Lyases: carbon-sulfur lyases (EC 4.4)
